Phosphonate and phosphinate metabolism in Mycobacterium marseillense
Subsystem of 701042.4 (emmamglass/ProbioticsAndWomensHealth), a genome-scale metabolic model of Mycobacterium marseillense. It holds 3 reactions and 3 genes.
The model file names no subsystems; reactions are grouped by the subsystem or pathway that their identifiers have in BiGG, VMH, KEGG or MetaCyc, so a group may be only a fragment of its pathway.
Gene identifiers with a prefix, such as kbs:EPA93_07555, appear to be sequence matches in KEGG and can belong to other species.

1. Phosphonoacetate phosphonohydrolase, EC 3.11.1.2
   Fosfonet + H2O => Phosphate + Acetate + H+  (cytosol)
   Genes: kbs:EPA93_07555

2. acetyl-CoA:demethylphosphinothricin N-acetyltransferase, EC 2.3.1.-, 2.3.1.183
   Demethylphosphinothricin + Acetyl-CoA <=> CoA + H+ + N-Adpt  (cytosol)
   Genes: stp:Strop_0082

3. N-acetyldemethylphosphinothricin:L-alanine:L-alanine ligase(AMP-forming)
   N-Adpt + H2O + 3 ATP + 2 L-Alanine <=> N-Acetyldemethylphosphinothricin tripeptide + 3 PPi + 3 AMP + 6 H+  (cytosol)
   Genes: ag:CAJ14039